Proline biosynthesis V (from arginine)

Organism: Corchorus olitorius
Source: Plant Reactome R-COL-1119318; GO: L-proline biosynthetic process (GO:0055129)

Inferred computationally, by protein orthology, from the curated rice pathway; names of forms and residue numbers follow that pathway's proteins.

Part of: Amino acid biosynthesis

Steps, following the curated links (steps without a link are placed after those that make their inputs):

Step 1: ornithine carbamoyltransferase
Equation: L-Cit + Pi -> L-Orn + CAP
Location: cytosol
Enzyme or catalyst: A0A1R3HXV1, ornithine carbamoyltransferase activity (EC 2.1.3.3)
Where:
  L-Cit = L-citrulline zwitterion
  L-Orn = L-ornithinium(1+)
  CAP = carbamoyl phosphate(2-)
Follows, from another pathway: Synthesis of L-Ornithine catalyzed by deacetylase (in Arginine biosynthesis); arginase (in Citrulline biosynthesis)
Followed by: step 2
Leads on, in another pathway, to: ornithine aminotransferase (L-glutamate-5-semialdehyde to L-ornithine) (in Citrulline biosynthesis)

Step 2: ornithine aminotransferase
Equation: L-Orn + 2OG -> L-Glu5S + L-Glu
Location: cytosol
Enzyme or catalyst: A0A1R3H5W1, L-ornithine transaminase activity (EC 2.6.1.13)
Where:
  2OG = 2-oxoglutarate(2-)
  L-Glu5S = L-glutamic 5-semialdehyde zwitterion
  L-Glu = L-glutamate(1-)
Follows, from another pathway: arginase (in Citrulline biosynthesis); glutamate-5-semialdehyde dehydrogenase (in Citrulline biosynthesis)
Followed by: step 1
Leads on, in another pathway, to: ornithine carbamoyltransferase (L-ornithine to L-citrulline) (in Citrulline biosynthesis)

Step 3: pyrroline-5-carboxylate reductase
Equation: 1PYR-5COOH + NAD(P)H + H+ -> L-Pro + NAD(P)+
Location: cytosol
Enzyme or catalyst: A0A1R3GPQ2, pyrroline-5-carboxylate reductase activity (EC 1.5.1.2)
Where:
  1PYR-5COOH = (S)-1-pyrroline-5-carboxylate
  NAD(P)H = any of NADH, NADPH
  L-Pro = L-proline zwitterion
  NAD(P)+ = any of NAD+, NADP+

Members (3): A0A1R3GPQ2, A0A1R3H5W1, A0A1R3HXV1